Organism: Nitrosomonas stercoris. Proteins placed by automatic annotation (unreviewed entries).

Sub-pathway: UDP from UMP (UMPK route)
Step 1 of 1: UMP kinase (EC 2.7.4.22). Genes: pyrH (Nstercoris_00092, A0A4Y1YM10)
  UMP + ATP = UDP + ADP [RHEA:24400]

Sub-pathway: CTP from UDP
Step 2 of 2: CTP synthase (glutamine hydrolyzing) (EC 6.3.4.2). Genes: pyrG (Nstercoris_00972, A0A4Y1YKR3)
  UTP + L-glutamine + ATP + H2O = CTP + L-glutamate + ADP + phosphate + 2 H(+) [RHEA:26426]
  L-glutamine + H2O = L-glutamate + NH4(+) [RHEA:15889]
  UTP + NH4(+) + ATP = CTP + ADP + phosphate + 2 H(+) [RHEA:16597]

Pathway: CTP biosynthesis via de novo pathway (pyrimidine metabolism) in Nitrosomonas stercoris.
